Organism: Klebsiella pneumoniae IS43. Proteins placed by automatic annotation (unreviewed entries).

Sub-pathway: glutathione from L-cysteine and L-glutamate
Step 1 of 2: glutamate--cysteine ligase (EC 6.3.2.2). Genes: W1DIU6, gshA (W1DKQ7)
  L-cysteine + L-glutamate + ATP = gamma-L-glutamyl-L-cysteine + ADP + phosphate + H(+) [RHEA:13285]

Pathway: glutathione biosynthesis (sulfur metabolism) in Klebsiella pneumoniae IS43.
